Rubinstein-Taybi syndrome 1
Organism: Danio rerio. WikiPathways WP5367.
This pathway was inferred from Homo sapiens pathway WP5367.gpml (WP5367_r129307) with a 88.0% conversion rate.
Classified as: genetic disease; Rubinstein-Taybi syndrome; disease pathway

Rubinstein-Taybi syndrome is a rare disease caused by a pathogenic version of the CREBBP and/or EP300 genes.

How the pathway is wired:
- crebbpa stimulates alx1
- crebbpa leads to clockb (PMID 14645221)
- crebbpa binds creb1b {P}
- crebbpa leads to Acetylates histones (PMID 24616510)
- crebbpa binds smad4a
- creb1b {P} is converted to Enhances transcriptional activity towards cAMP responsive genes
- smad4a is converted to [TGF-beta signaling pathway]
- (foxo1b, pcna, ddx21, irf2 (irf2b), ncoa3, fbl, polr1e, mafga) leads to (pcna {A}, foxo1b {A}, polr1e {A}, ncoa3 {A}, mafga {A}, irf2 (irf2b) {A}, fbl {A}, ddx21 {A}) (catalysed by crebbpa; PMID 10490106, 11154691, 12738767, 12929931, 9707565, 24207024, 28790157, 30540930, 35675826)
- ddx21 {A} inhibits DDX21 helicase activity (PMID 28790157)
- fbl {A} inhibits Methylation of Gln-105 on H2A (PMID 30540930)
- polr1e {A} inhibits Association of RNA polymerase I with the rDNA promotor region (PMID 24207024)
- pcna {A} leads to Removal of chromatin-bound PCNA and degradation during NER (PMID 24939902)

Members (15): npas2, foxo1b, pcna, ddx21, smad4a, bmal1b, irf2b, crebbpa, ncoa3, fbl, creb1b, clockb, polr1e, mafga, alx1

Linked pathways: TGF-beta signaling pathway
Diagram labels: LEGEND; Coactivator; Transcriptional coactivater; Conversion; Stimulation; Catalysis; Binding; Inhibition; Phosphorylated; Acetylated
References:
- . PMID 30540930
- Hung HL et al. (2001) Stimulation of NF-E2 DNA binding by CREB-binding protein (CBP)-mediated acetylation. J Biol Chem. PMID 11154691
- . PMID 28790157
- . PMID 12929931
- Masumi A et al. (2003) Interferon regulatory factor-2 regulates cell growth through its acetylation. J Biol Chem. PMID 12738767
- Chen S et al. (2013) Repression of RNA polymerase I upon stress is caused by inhibition of RNA-dependent deacetylation of PAF53 by SIRT7. Mol Cell. PMID 24207024
- Curtis AM et al. (2004) Histone acetyltransferase-dependent chromatin remodeling and the vascular clock. J Biol Chem. PMID 14645221
- Chen H et al. (1999) Regulation of hormone-induced histone hyperacetylation and gene activation via acetylation of an acetylase. Cell. PMID 10490106
- Cazzalini O et al. (2014) CBP and p300 acetylate PCNA to link its degradation with nucleotide excision repair synthesis. Nucleic Acids Res. PMID 24939902
- . PMID 35675826
- Das C et al. (2014) Binding of the histone chaperone ASF1 to the CBP bromodomain promotes histone acetylation. Proc Natl Acad Sci U S A. PMID 24616510
- . PMID 9707565